Pathway: Quorum sensing - Xanthomonas cucurbitae
KEGG pathway xcz02024
Organism: Xanthomonas cucurbitae (Prokaryotes > Bacteria > other Gammaproteobacteria > Xanthomonas)
Projected from a reference pathway through KEGG orthologs, so not all of it need apply to this organism.
Only part of this genome's gene assignments is listed here.
Class: Cellular Processes > Cellular community - prokaryotes

[Interactions and regulation (reference wiring, genes placed by orthology)]
- EBN15_08065 [ACSL] is linked to EBN15_08015 [rpfC] via cis-11-Methyl-2-dodecenoic acid.

[Genes]
- EBN15_13875: phospholipase C, phosphocholine-specific [K01114; EC 3.1.4.3]
- ribA (EBN15_17840): GTP cyclohydrolase II RibA [K01497; EC 3.5.4.25]
- EBN15_03920: 3-deoxy-7-phosphoheptulonate synthase class II [K01626; EC 2.5.1.54]
- EBN15_16570: 3-deoxy-7-phosphoheptulonate synthase [K01626; EC 2.5.1.54]
- EBN15_02215: anthranilate synthase component I [K01657; EC 4.1.3.27]
- EBN15_16870: aminodeoxychorismate/anthranilate synthase component II [K01658; EC 4.1.3.27]
- EBN15_02560: pectate lyase [K01728; EC 4.2.2.2]
- EBN15_08065: long-chain fatty acid--CoA ligase [K01897; EC 6.2.1.3]
- secA (EBN15_03020): preprotein translocase subunit SecA [K03070; EC 7.4.2.8]
- secB (EBN15_19150): protein-export chaperone SecB [K03071]
- secE (EBN15_03715): preprotein translocase subunit SecE [K03073]
- secG (EBN15_08610): preprotein translocase subunit SecG [K03075]
- secY (EBN15_03880): preprotein translocase subunit SecY [K03076]
- EBN15_05280: signal recognition particle protein [K03106; EC 3.6.5.4]
- ftsY (EBN15_09560): signal recognition particle-docking protein FtsY [K03110]
- yajC (EBN15_09765): preprotein translocase subunit YajC [K03210]
- yidC (EBN15_20005): membrane protein insertase YidC [K03217]
- EBN15_08015: response regulator [K10715; EC 2.7.13.3]
- EBN15_16845: cAMP-activated global transcriptional regulator CRP [K10914]
- ribD (EBN15_02815): bifunctional diaminohydroxyphosphoribosylaminopyrimidine deaminase/5-amino-6-(5-phosphoribosylamino)uracil reductase RibD [K11752; EC 3.5.4.26, 1.1.1.193]
- trbJ (EBN15_20030): type IV secretion system protein TrbJ [K20266]
- EBN15_02180: M4 family peptidase [K20273]
